# Phytohormone action > abscisic acid > biosynthesis > neoxanthin synthase (ABA4)

Organism: Malus domestica
Source: MapMan bin assignment (PLAZA 5.0)

Genes assigned to this bin (4):
- MD06G1045700
- MD09G1253000
- MD06G1045600
- MD00G1132400

Identifier: 11.1.1.2
Parent bin: Phytohormone action > abscisic acid > biosynthesis
